Selenocysteinyl-tRNA(Sec) biosynthesis in Fusobacterium necrogenes

Class: Aminoacyl-tRNA biosynthesis. Proteins placed by automatic annotation (unreviewed entries).

Sub-pathway: L-seryl-tRNA(Sec) from L-serine and tRNA(Sec)
Step 1 of 1: serine--tRNA ligase (EC 6.1.1.11). Genes: serS (NCTC10723_00715, A0A377GW92)
  tRNA(Ser) + L-serine + ATP = L-seryl-tRNA(Ser) + AMP + diphosphate + H(+) [RHEA:12292]
  tRNA(Sec) + L-serine + ATP = L-seryl-tRNA(Sec) + AMP + diphosphate + H(+) [RHEA:42580]

Sub-pathway: selenocysteinyl-tRNA(Sec) from L-seryl-tRNA(Sec) (bacterial route)
Step 1 of 1: L-seryl-tRNA(Sec) selenium transferase (EC 2.9.1.1). Genes: selA (NCTC10723_00631, A0A377GW18)
  L-seryl-tRNA(Sec) + selenophosphate + H(+) = L-selenocysteinyl-tRNA(Sec) + phosphate [RHEA:22728]
